Organism: Laccaria bicolor S238N-H82. Proteins placed by automatic annotation (unreviewed entries).

Sub-pathway: (S)-allantoin from urate
Step 1 of 3: factor independent urate hydroxylase (EC 1.7.3.3). Genes: LACBIDRAFT_190858 (B0DDT7)
  urate + O2 + H2O = 5-hydroxyisourate + H2O2 [RHEA:21368]

Pathway: urate degradation (purine metabolism) in Laccaria bicolor S238N-H82.
